Exchange and demand reactions in Lactobacillus sp.
Subsystem of Lactobacillus sp. N15.MGS-260 (Tjmoutinho/Lactobacillus), a genome-scale metabolic model of Lactobacillus sp.. It holds 76 reactions.

Boundary reactions, extracellular, both ways: Pb; PPi; H+; Salicin; Cd2+; GLUM; D-Fructose; H2O; Cu2+; D-Mannitol; chromate; L-Arginine; Ornithine; Maltose; Palmitate; Sucrose; Dulcose; N-Acetyl-D-glucosamine; Ursin; Sorbitol; Mg; D-Mannose; Phosphate; fe3; Myristic acid; Hg2+; D-Glucose; TRHL; Sulfate; O2; ocdca; K+; CO2; L-Valine; Oxidized glutathione; Gly-Met; Co2+; Putrescine; Ala-Leu; NADP; Mn2+; Cytidine; TTP; Gly-Phe; gly-asn-L; Thiamin; Cobinamide; L-Tryptophan; meso-2,6-Diaminopimelate; Lanosterol; L-Isoleucine; Spermidine; gly-asp-L; AMP; gly-pro-L; S-Adenosyl-L-methionine; GTP; Riboflavin; L-Lysine; CoA; Gly-Gln; dATP; Zn2+; Gly-Tyr; L-Histidine; UMP; D-Glutamate; Folate; Menaquinone 7; Ala-Gln; Cl-; Ca2+; ala-L-glu-L; Heme; L-Leucine.

Boundary reactions, cytosol, both ways: Biomass.